Clusters of the STRING functional association network
Organism: Chromobacterium violaceum ATCC 12472
Each line gives the genes, then the name.

CV_RS05135, CV_RS05140, CV_RS05145, CV_RS11500, CV_RS11520, CV_RS11525, CV_RS11535 -> Mixed, incl. LOG family, and Uracil DNA N-glycosylase activity
CV_RS00275, CV_RS00280, CV_RS00290, CV_0070, CV_RS23740, CV_RS00310 -> Mixed, incl. Radical SAM superfamily, and Cell surface
lepA, lepB, CV_RS10090, rnc, era, CV_RS10105 -> Mixed, incl. Peptidase S26, and mRNA processing
CV_RS00570, CV_0327, CV_RS01550, CV_RS01555, CV_RS01560, CV_RS02600, CV_RS03140, CV_RS03150, CV_RS03155, CV_0649, CV_RS22675, intB, rsmI, CV_RS24030, CV_RS03180, CV_RS03190, CV_RS04430, CV_RS05160, CV_1049, CV_RS05165, CV_1051, CV_RS05170, CV_1053, CV_RS08520, CV_RS08525, CV_RS08530, CV_RS08535, CV_RS11385, CV_RS11390, CV_RS13070, CV_RS19060, CV_RS19065, CV_RS23690, CV_RS23090, CV_RS19075, CV_RS19080, CV_RS19085, CV_3857, CV_RS19095, CV_RS19100, CV_RS19105, CV_RS22375, CV_RS22380, CV_RS19120, CV_RS19125 -> Mostly uncharacterized, incl. Transposition, DNA-mediated, and Prophage CP4-57 regulatory protein (AlpA)
CV_RS03140, CV_RS03150, CV_RS03155, CV_0649, CV_RS22675, intB, rsmI, CV_RS24030, CV_RS03180, CV_RS03190, CV_RS05160, CV_1049, CV_RS05165, CV_1051, CV_RS05170, CV_1053, CV_RS08520, CV_RS08525, CV_RS08530, CV_RS08535, CV_RS11385, CV_RS11390, CV_RS19060, CV_RS19065, CV_RS23690, CV_RS23090, CV_RS19075, CV_RS19080, CV_RS19085 -> Mostly uncharacterized, incl. Integrase, DNA-binding domain, and Prophage CP4-57 regulatory protein (AlpA)
CV_RS03140, CV_RS03150, CV_RS03155, CV_0649, CV_RS22675, intB, rsmI, CV_RS24030, CV_RS03180, CV_RS03190, CV_RS05160, CV_RS08520, CV_RS08525, CV_RS08530, CV_RS08535, CV_RS11385, CV_RS11390, CV_RS19060, CV_RS19065, CV_RS23690, CV_RS23090, CV_RS19075, CV_RS19080, CV_RS19085 -> Mostly uncharacterized, incl. Integrase, DNA-binding domain, and Prophage CP4-57 regulatory protein (AlpA)
CV_RS05160, CV_RS08520, CV_RS08525, CV_RS08530, CV_RS08535, CV_RS11385, CV_RS11390, CV_RS19060, CV_RS19065, CV_RS23690, CV_RS23090, CV_RS19075, CV_RS19080, CV_RS19085 -> Mostly uncharacterized, incl. GDP metabolic process, and rRNA catabolic process
CV_RS05160, CV_RS08520, CV_RS08525, CV_RS08530, CV_RS08535, CV_RS19060 -> Mixed, incl. GDP metabolic process, and rRNA catabolic process
CV_RS19065, CV_RS23690, CV_RS23090, CV_RS19075, CV_RS19080, CV_RS19085 -> Mixed, incl. Integrase, DNA-binding domain, and Prophage CP4-57 regulatory protein (AlpA)
CV_RS03140, CV_RS03150, CV_RS03155, CV_0649, CV_RS22675, intB, rsmI, CV_RS24030, CV_RS03180, CV_RS03190 -> Mixed, incl. rRNA 2-O-methylation, and Integrase, DNA-binding domain
CV_RS03140, CV_RS03150, CV_RS03155, CV_0649, intB -> Mixed, incl. Integrase, DNA-binding domain, and Prophage CP4-57 regulatory protein (AlpA)
CV_1049, CV_RS05165, CV_1051, CV_RS05170, CV_1053 -> Uncharacterized
CV_RS00570, CV_0327, CV_RS01550, CV_RS01555, CV_RS01560, CV_RS02600, CV_RS04430, CV_RS13070, CV_3857, CV_RS19095, CV_RS19100, CV_RS19105, CV_RS22375, CV_RS22380, CV_RS19120, CV_RS19125 -> Mixed, incl. Transposase IS200 like, and DNA primase activity
CV_3857, CV_RS19095, CV_RS19100, CV_RS19105, CV_RS22375, CV_RS22380 -> Mixed, incl. DNA primase activity, and Putative DNA-binding domain superfamily
CV_RS00570, CV_0327, CV_RS01550, CV_RS01555, CV_RS01560, CV_RS04430, CV_RS13070 -> Mixed, incl. Transposase IS200 like, and Suppression of autophagy
CV_RS22475, CV_RS22480, CV_RS22485, CV_RS22490, CV_RS22495, CV_RS00070, CV_RS00080, CV_RS00085, CV_RS00090, CV_RS00095, CV_0022, CV_RS00100, CV_RS22500, CV_RS23230, CV_0026, CV_0027, CV_RS06015, CV_RS06020, CV_RS06025, CV_1236, CV_RS23405, CV_RS22810, CV_RS23415, CV_RS06985, CV_RS06990, CV_RS22860, CV_RS22915, CV_RS23535, CV_RS22960, tssA, CV_3964, CV_RS19650, tssG, CV_RS19660, tssF, CV_RS22395, CV_RS19675, CV_RS22400, CV_RS22405, CV_RS22410, CV_RS19695, CV_RS19700, CV_RS19705, tssC, tssB, tssM, CV_RS19730, tssJ, tssK, icmH, tssE, CV_RS19755, CV_RS19760, CV_3988, CV_RS23105, CV_RS19775, CV_RS19780 -> Mixed, incl. Putative type VI secretion system Rhs element Vgr, and Protein transmembrane transport
CV_RS22475, CV_RS22480, CV_RS22485, CV_RS22490, CV_RS22495, CV_RS00070, CV_RS06015, CV_RS06020, CV_RS06025, CV_1236, CV_RS23405, CV_RS22810, CV_RS23415, CV_RS06985, CV_RS06990, CV_RS22860, CV_RS22915, CV_RS23535, CV_RS22960, tssA, CV_3964, CV_RS19650, tssG, CV_RS19660, tssF, CV_RS22395, CV_RS19675, CV_RS22400, CV_RS22405, CV_RS22410, CV_RS19695, CV_RS19700, CV_RS19705, tssC, tssB, tssM, CV_RS19730, tssJ, tssK, icmH, tssE, CV_RS19755, CV_RS19760, CV_3988, CV_RS23105, CV_RS19775, CV_RS19780 -> Mostly uncharacterized, incl. Putative type VI secretion system Rhs element Vgr, and Domain of unknown function DUF2235
CV_RS00070, CV_RS06015, CV_RS06020, CV_RS06025, CV_1236, CV_RS23405, CV_RS22810, CV_RS23415, CV_RS06985, CV_RS06990, CV_RS22860, CV_RS22915, CV_RS23535, CV_RS22960, tssA, CV_3964, CV_RS19650, tssG, CV_RS19660, tssF, CV_RS22395, CV_RS19675, CV_RS22400, CV_RS22405, CV_RS22410, CV_RS19695, CV_RS19700, CV_RS19705, tssC, tssB, tssM, CV_RS19730, tssJ, tssK, icmH, tssE, CV_RS19755, CV_RS19760, CV_3988, CV_RS23105, CV_RS19775, CV_RS19780 -> Mixed, incl. Putative type VI secretion system Rhs element Vgr, and Protein of unknown function (DUF3304)
CV_RS00070, CV_RS06015, CV_RS06020, CV_RS06025, CV_1236, CV_RS23405, CV_RS22810, CV_RS23415, CV_RS06985, CV_RS06990, CV_RS22860, CV_RS22915, CV_RS23535, CV_RS22960, tssA, tssG, tssF, CV_RS19695, CV_RS19705, tssC, tssB, tssM, CV_RS19730, tssJ, tssK, icmH, tssE, CV_RS19755, CV_RS19760, CV_3988, CV_RS23105, CV_RS19775, CV_RS19780 -> Mixed, incl. Putative type VI secretion system Rhs element Vgr, and Protein transmembrane transport
CV_RS00070, CV_RS22860, CV_RS22915, CV_RS23535, CV_RS22960, tssA, tssG, tssF, CV_RS19695, CV_RS19705, tssC, tssB, tssM, CV_RS19730, tssJ, tssK, icmH, tssE, CV_RS19755, CV_RS19760, CV_3988, CV_RS23105, CV_RS19775, CV_RS19780 -> Mixed, incl. Protein transmembrane transport, and PAAR motif
CV_RS00070, CV_RS22860, CV_RS22915, CV_RS23535, CV_RS22960, tssA, tssG, tssF, CV_RS19695, CV_RS19705, tssC, tssB, tssM, CV_RS19730, tssJ, tssK, icmH, tssE, CV_RS19755 -> Protein transmembrane transport, and PAAR motif
tssA, tssG, tssF, CV_RS19695, CV_RS19705, tssC, tssB, tssM, CV_RS19730, tssJ, tssK, icmH, tssE, CV_RS19755 -> Protein transmembrane transport, and Peptidase M15C
tssJ, tssK, icmH, tssE, CV_RS19755 -> Mixed, incl. IraD/Gp25-like, and Putative type VI secretion system Rhs element Vgr
tssG, tssF, CV_RS19705, tssC, tssB -> Protein transmembrane transport
CV_RS19760, CV_3988, CV_RS23105, CV_RS19775, CV_RS19780 -> Mixed, incl. Domain of unknown function DUF4123, and Protein of unknown function DUF3304
CV_RS23405, CV_RS22810, CV_RS23415, CV_RS06985, CV_RS06990 -> RHS protein, and Putative type VI secretion system Rhs element Vgr
CV_RS22395, CV_RS19675, CV_RS22400, CV_RS22405, CV_RS22410 -> Protein of unknown function DUF3304, and Domain of unknown function DUF4123
CV_RS22475, CV_RS22480, CV_RS22485, CV_RS22490, CV_RS22495 -> Mixed, incl. Domain of unknown function DUF4123, and Domain of unknown function DUF2235
CV_RS00080, CV_RS00085, CV_RS00090, CV_RS00095, CV_0022, CV_RS00100, CV_RS22500, CV_RS23230, CV_0026, CV_0027 -> Mixed, incl. CoA carboxylase activity, and 8-amino-7-oxononanoate synthase activity
CV_RS00100, CV_RS22500, CV_RS23230, CV_0026, CV_0027 -> Mixed, incl. Peptidase M23, and Putative type VI secretion system Rhs element Vgr
CV_RS00080, CV_RS00085, CV_RS00090, CV_RS00095, CV_0022 -> Mixed, incl. Methylcrotonoyl-CoA carboxylase beta chain MCCB/AccD1-like, and Biotin carboxylation domain
CV_RS03500, CV_RS03505, CV_RS03510, CV_RS03515, CV_RS03520, CV_RS03525, CV_RS03530, CV_RS03535, phaZ2, CV_RS03545, CV_RS22680, CV_RS03555, CV_RS03560, CV_RS03570, CV_RS03575, CV_RS03585, CV_RS06140, CV_RS23775, CV_RS06145, CV_RS06150, CV_1307, spvC, CV_RS06380, ampC, CV_RS06390, CV_RS10165, CV_RS11265, CV_RS11270, mccF, CV_RS13080, CV_RS13085, bcsG -> Mixed, incl. Killing trait, and Six-bladed beta-propeller, TolB-like
CV_RS03500, CV_RS03505, CV_RS03510, CV_RS03515, CV_RS03520, CV_RS03525, CV_RS03530, CV_RS03535, phaZ2, CV_RS03545, CV_RS22680, CV_RS03555, CV_RS03560, CV_RS03585 -> Mixed, incl. Killing trait, and Cell wall macromolecule catabolic process
CV_RS03520, CV_RS03525, CV_RS03530, CV_RS03535, phaZ2, CV_RS03545 -> Mixed, incl. Cell wall macromolecule catabolic process, and Esterase, PHB depolymerase
norM, rpoE, CV_RS10060, mucB, mucD, CV_RS10075, htrA -> Mixed, incl. Peptidase S1C, and Antiport
CV_RS03500, CV_RS03505, CV_RS03510, CV_RS03515, CV_RS03560, CV_RS03585 -> Killing trait
CV_RS06140, CV_RS23775, CV_RS06145, CV_RS06150, CV_1307, spvC, CV_RS06380, ampC, CV_RS06390, CV_RS10165, CV_RS11265, CV_RS11270, mccF, CV_RS13080, CV_RS13085, bcsG -> Mixed, incl. Six-bladed beta-propeller, TolB-like, and Zn_pept
CV_RS06140, CV_RS23775, CV_RS06145, CV_RS06150, CV_RS10165, CV_RS11265, CV_RS11270, mccF, CV_RS13080, CV_RS13085, bcsG -> Mixed, incl. Six-bladed beta-propeller, TolB-like, and Zn_pept
CV_RS06140, CV_RS23775, CV_RS06145, CV_RS06150, CV_RS10165 -> Six-bladed beta-propeller, TolB-like, and Zn_pept
CV_1307, spvC, CV_RS06380, ampC, CV_RS06390 -> Mixed, incl. Beta-lactamase, and Peptidoglycan binding-like
